# F511_22978 targets

Organism: Dorcoceras hygrometricum
Source: PlantRegMap
Method: promoter scan with the factor's binding motif, no further support

Genes with the motif in their promoter (191):
F511_00054, F511_00280, F511_00581, F511_00866, F511_01216, F511_01530, F511_01743, F511_01858, F511_02388, F511_02544, F511_02666, F511_03410, F511_03411, F511_03490, F511_03570, F511_03971, F511_04051, F511_04185, F511_04489, F511_04793, F511_04835, F511_04856, F511_04873, F511_04932, F511_04933,
F511_05047, F511_05089, F511_05115, F511_05440, F511_05482, F511_05809, F511_05960, F511_06184, F511_06377, F511_06470, F511_06617, F511_06636, F511_06827, F511_07058, F511_07086, F511_07096, F511_07270, F511_07318, F511_07400, F511_07470, F511_07802, F511_07980, F511_08098, F511_08193, F511_08822,
F511_09283, F511_09539, F511_09657, F511_09833, F511_10863, F511_11560, F511_11747, F511_11809, F511_11999, F511_12401, F511_12848, F511_12976, F511_13370, F511_13474, F511_13595, F511_14224, F511_15197, F511_15255, F511_15536, F511_15648, F511_16094, F511_16320, F511_16971, F511_17192, F511_17638,
F511_17771, F511_17784, F511_17941, F511_18500, F511_18541, F511_18679, F511_19009, F511_19123, F511_19366, F511_19411, F511_19544, F511_20523, F511_20659, F511_20817, F511_21276, F511_21315, F511_21317, F511_21579, F511_22388, F511_22409, F511_22480, F511_22674, F511_22752, F511_22756, F511_22893,
F511_22937, F511_23839, F511_23882, F511_24173, F511_24822, F511_26493, F511_26605, F511_26714, F511_26772, F511_26822, F511_27347, F511_27430, F511_27521, F511_27762, F511_28041, F511_28209, F511_28221, F511_28328, F511_28491, F511_28532, F511_28693, F511_29060, F511_29077, F511_29704, F511_29946,
F511_30048, F511_30086, F511_30193, F511_30212, F511_30237, F511_30479, F511_30927, F511_31471, F511_31542, F511_31619, F511_31645, F511_31700, F511_31772, F511_31844, F511_31918, F511_32019, F511_32063, F511_32725, F511_32735, F511_33132, F511_33922, F511_33939, F511_33949, F511_34174, F511_34551,
F511_34569, F511_34912, F511_34954, F511_35234, F511_35570, F511_35572, F511_36912, F511_37577, F511_37665, F511_37818, F511_38676, F511_38953, F511_39075, F511_39111, F511_39148, F511_39691, F511_40051, F511_40062, F511_40440, F511_40576, F511_40880, F511_41661, F511_41725, F511_41915, F511_41938,
F511_41942, F511_42632, F511_42863, F511_42965, F511_43625, F511_43736, F511_44062, F511_44443, F511_44823, F511_44940, F511_44941, F511_45558, F511_45562, F511_45644, F511_45659, F511_45803
